TRNA-queuosine biosynthesis in Agrobacterium bohemicum

Class: tRNA modification. Proteins placed by automatic annotation (unreviewed entries).

Member: preQ1 synthase (EC 1.7.1.13). Genes: queF (ATO67_04350, A0A135P380)
  7-aminomethyl-7-carbaguanine + 2 NADP(+) = 7-cyano-7-carbaguanine + 2 NADPH + 3 H(+) [RHEA:13409]
Member: tRNA-guanosine(34) preQ1 transglycosylase (EC 2.4.2.29). Genes: tgt (ATO67_01345, A0A135P5I4)
  7-aminomethyl-7-carbaguanine + guanosine(34) in tRNA = 7-aminomethyl-7-carbaguanosine(34) in tRNA + guanine [RHEA:24104]
Member: S-adenosylmethionine:tRNA ribosyltransferase-isomerase (EC 2.4.99.17). Genes: queA (ATO67_01350, A0A135P6A2)
  7-aminomethyl-7-carbaguanosine(34) in tRNA + S-adenosyl-L-methionine = epoxyqueuosine(34) in tRNA + adenine + L-methionine + 2 H(+) [RHEA:32155]
Member: epoxyqueuosine reductase (EC 1.17.99.6). Genes: queG (ATO67_12240, A0A135NYQ1)
  epoxyqueuosine(34) in tRNA + AH2 = queuosine(34) in tRNA + A + H2O [RHEA:32159]
